EMBL GEMs Pontibacillus halophilus JSM 076056 DSM 19796: Pyruvate metabolism
Organism: Pontibacillus halophilus JSM 076056 DSM 19796
7 reactions and 8 genes.
The model file names no subsystems; reactions are grouped by the subsystem or pathway that their identifiers have in BiGG, VMH, KEGG or MetaCyc, so a group may be only a fragment of its pathway.

- Acetate + ATP <-> Acetyl phosphate + ADP in the cytosol. Acetate kinase (EC 2.7.2.15), encoded by WP_026801918.1.
- Acetyl-CoA + Phosphate <-> Acetyl phosphate + CoA in the cytosol. Phosphotransacetylase (EC 2.3.1.8), encoded by WP_026799057.1.
- Acetate + ATP + CoA -> Acetyl-CoA + AMP + Diphosphate in the cytosol. Acetyl-CoA synthetase (EC 6.2.1.1), encoded by WP_026799255.1 or WP_026799306.1 or (WP_026799255.1 and WP_026800025.1).
- Acetol + H+ + NADPH -> (S)-Propane-1,2-diol + NADP+ in the cytosol. Aldose reductase (acetol), no gene assigned.
- ATP [cytosol] + H2O [cytosol] + Sodium [cytosol] -> ADP [cytosol] + H+ [cytosol] + Phosphate [cytosol] + Sodium [extracellular space]. Sodium transport out via ABC system (EC 3.6.3.15, 3.6.3.7), encoded by WP_026800804.1 and WP_026800805.1.
- Acetaldehyde + H+ + NADH -> Ethanol + NAD+ in the cytosol. Alcohol dehydrogenase  reverse rxn  acetaldehyde   ethanol (EC 1.1.1.71), encoded by WP_026800479.1.
- Ethanol + NAD+ <-> Acetaldehyde + H+ + NADH in the cytosol. Alcohol dehydrogenase (ethanol) (EC 1.1.1.71), encoded by WP_026800479.1.

Genes: WP_026801918.1, WP_026799255.1, WP_026799306.1, WP_026800025.1, WP_026800479.1, WP_026800804.1, WP_026800805.1, WP_026799057.1